Archaella in Psychromicrobium lacuslunae IHBB 11108

Genome GCF_000950575.1 (Actinomycetota); 1 of 14 orthologous groups present.

- ArlK, Pre-archaellin peptidase ArlK/FlaK/PibD, includes N-terminal A24 peptidase domain (COG6082): UM93_RS00495 (WP_045073006.1, 168 aa)
Not found in this genome: ArlA (COG1681), ArlJ (COG1955), ArlH (COG2874), ArlD (COG3351), ArlC (COG3352), ArlF (COG3353), ArlG (COG3354), AbfR1 (COG3355), ArnR (COG4742), ArlX (COG6090), CheF (COG2469), EarA (COG3373), TbsP (COG6084)
